Organism: Algoriphagus alkaliphilus. Proteins placed by automatic annotation (unreviewed entries).

Sub-pathway: L-histidine from 5-phospho-alpha-D-ribose 1-diphosphate
Step 1 of 9: ATP phosphoribosyltransferase (EC 2.4.2.17). Genes: hisG (SAMN03080617_00856, A0A1G5W213)
  1-(5-phospho-beta-D-ribosyl)-ATP + diphosphate = 5-phospho-alpha-D-ribose 1-diphosphate + ATP [RHEA:18473]
Step 3 of 9: phosphoribosyl-AMP cyclohydrolase (EC 3.5.4.19); phosphoribosyl-ATP diphosphatase (EC 3.6.1.31). Genes: hisI (SAMN03080617_02224, A0A1G5Y4M2)
  1-(5-phospho-beta-D-ribosyl)-5'-AMP + H2O = 1-(5-phospho-beta-D-ribosyl)-5-[(5-phospho-beta-D-ribosylamino)methylideneamino]imidazole-4-carboxamide [RHEA:20049]
  1-(5-phospho-beta-D-ribosyl)-ATP + H2O = 1-(5-phospho-beta-D-ribosyl)-5'-AMP + diphosphate + H(+) [RHEA:22828]
Step 4 of 9: 1-(5-phosphoribosyl)-5-[(5-phosphoribosylamino)methylideneamino]imidazole-4-carboxamide isomerase (EC 5.3.1.16). Genes: hisA (SAMN03080617_02222, A0A1G5Y2J8), hisA (SAMN03080617_02445, A0A1G5YF42)
  1-(5-phospho-beta-D-ribosyl)-5-[(5-phospho-beta-D-ribosylamino)methylideneamino]imidazole-4-carboxamide = 5-[(5-phospho-1-deoxy-D-ribulos-1-ylimino)methylamino]-1-(5-phospho-beta-D-ribosyl)imidazole-4-carboxamide [RHEA:15469]
Step 5 of 9: imidazole glycerol-phosphate synthase (EC 4.3.2.10). Genes: hisF (SAMN03080617_02223, A0A1G5Y2W9)
  5-[(5-phospho-1-deoxy-D-ribulos-1-ylimino)methylamino]-1-(5-phospho-beta-D-ribosyl)imidazole-4-carboxamide + L-glutamine = D-erythro-1-(imidazol-4-yl)glycerol 3-phosphate + 5-amino-1-(5-phospho-beta-D-ribosyl)imidazole-4-carboxamide + L-glutamate + H(+) [RHEA:24793]
Step 5 of 9: imidazole glycerol-phosphate synthase (EC 4.3.2.10); glutaminase (EC 3.5.1.2). Genes: hisH (SAMN03080617_02221, A0A1G5Y2H9)
  5-[(5-phospho-1-deoxy-D-ribulos-1-ylimino)methylamino]-1-(5-phospho-beta-D-ribosyl)imidazole-4-carboxamide + L-glutamine = D-erythro-1-(imidazol-4-yl)glycerol 3-phosphate + 5-amino-1-(5-phospho-beta-D-ribosyl)imidazole-4-carboxamide + L-glutamate + H(+) [RHEA:24793]
  L-glutamine + H2O = L-glutamate + NH4(+) [RHEA:15889]
Step 6 of 9: imidazoleglycerol-phosphate dehydratase (EC 4.2.1.19); histidinol-phosphatase (EC 3.1.3.15). Genes: hisB (SAMN03080617_00859, A0A1G5W3R2)
  D-erythro-1-(imidazol-4-yl)glycerol 3-phosphate = 3-(imidazol-4-yl)-2-oxopropyl phosphate + H2O [RHEA:11040]
  L-histidinol phosphate + H2O = L-histidinol + phosphate [RHEA:14465]
Step 7 of 9: histidinol-phosphate transaminase (EC 2.6.1.9). Genes: hisC (SAMN03080617_00858, A0A1G5W4I9)
  L-histidinol phosphate + 2-oxoglutarate = 3-(imidazol-4-yl)-2-oxopropyl phosphate + L-glutamate [RHEA:23744]
Step 9 of 9: histidinol dehydrogenase (EC 1.1.1.23). Genes: hisD (SAMN03080617_00857, A0A1G5W262)
  L-histidinol + 2 NAD(+) + H2O = L-histidine + 2 NADH + 3 H(+) [RHEA:20641]

Pathway: L-histidine biosynthesis (amino-acid biosynthesis) in Algoriphagus alkaliphilus.
